EMBL GEMs Neosynechococcus sphagnicola sy1 CAUP A 1101: Cofactor and Prosthetic Group Biosynthesis
Organism: Neosynechococcus sphagnicola sy1 CAUP A 1101
94 reactions and 70 genes.
The model file names no subsystems; reactions are grouped by the subsystem or pathway that their identifiers have in BiGG, VMH, KEGG or MetaCyc, so a group may be only a fragment of its pathway.

reaction | equation | compartment | EC | gene rule | PMID
ADCL: 4-aminobenzoate synthase | 4-amino-4-deoxychorismate -> 4-Aminobenzoate + H+ + Pyruvate | cytosol | 4.1.3.38 | WP_081980879.1 | -
DXPS: 1-deoxy-D-xylulose 5-phosphate synthase | Glyceraldehyde 3-phosphate + H+ + Pyruvate -> CO2 + 1-deoxy-D-xylulose 5-phosphate | cytosol | 2.2.1.7 | WP_036533350.1 | -
DXPRIi: 1-deoxy-D-xylulose reductoisomerase | 1-deoxy-D-xylulose 5-phosphate + H+ + NADPH -> 2-C-methyl-D-erythritol 4-phosphate + NADP+ | cytosol | 1.1.1.267 | WP_036535202.1 | -
MEPCT: 2-C-methyl-D-erythritol 4-phosphate cytidylyltransferase | 2-C-methyl-D-erythritol 4-phosphate + CTP + H+ -> 4-(cytidine 5'-diphospho)-2-C-methyl-D-erythritol + Diphosphate | cytosol | 2.7.7.60 | - | -
CDPMEK: 4-(cytidine 5'-diphospho)-2-C-methyl-D-erythritol kinase | 4-(cytidine 5'-diphospho)-2-C-methyl-D-erythritol + ATP -> 2-phospho-4-(cytidine 5'-diphospho)-2-C-methyl-D-erythritol + ADP + H+ | cytosol | 2.7.1.148 | WP_036533483.1 | -
MECDPS: 2-C-methyl-D-erythritol 2,4-cyclodiphosphate synthase | 2-phospho-4-(cytidine 5'-diphospho)-2-C-methyl-D-erythritol -> 2-C-methyl-D-erythritol 2,4-cyclodiphosphate + CMP | cytosol | 4.6.1.12 | WP_036533342.1 | -
PDX5PS: Pyridoxine 5'-phosphate synthase | 1-deoxy-D-xylulose 5-phosphate + NAD+ + O-Phospho-4-hydroxy-L-threonine -> CO2 + H+ + 2 H2O + NADH + Pyridoxine 5'-phosphate + Phosphate | cytosol | - | WP_036530812.1 | -
PDXPP: Pyridoxine 5-phosphate phosphatase | H2O + Pyridoxine 5'-phosphate -> Phosphate + Pyridoxine | cytosol | 3.1.3.74 | WP_081980889.1 | -
THZPSN: Thiazole phosphate synthesis | ATP + L-Cysteine + 1-deoxy-D-xylulose 5-phosphate + L-Tyrosine -> 4-Methyl-5-(2-phosphoethyl)-thiazole + L-Alanine + AMP + CO2 + H+ + H2O + Diphosphate + 4-Hydroxy-benzyl alcohol | cytosol | - | WP_036533061.1 or WP_036534749.1 | -
TMPPP: Thiamine-phosphate diphosphorylase | 2-Methyl-4-amino-5-hydroxymethylpyrimidine diphosphate + 4-Methyl-5-(2-phosphoethyl)-thiazole + H+ -> Diphosphate + Thiamin monophosphate | cytosol | 2.5.1.3 | WP_036534747.1 | -
TMPK: Thiamine-phosphate kinase | ATP + Thiamin monophosphate -> ADP + Thiamine diphosphate | cytosol | 2.7.4.16 | WP_036535068.1 | -
APRAUR: 5-amino-6-(5-phosphoribosylamino)uracil reductase | 5-Amino-6-(5'-phosphoribosylamino)uracil + H+ + NADPH -> 5-Amino-6-(5'-phosphoribitylamino)uracil + NADP+ | cytosol | 1.1.1.193 | WP_036532052.1 | -
PMDPHT: Pyrimidine phosphatase | 5-Amino-6-(5'-phosphoribitylamino)uracil + H2O -> 4-(1-D-Ribitylamino)-5-aminouracil + Phosphate | cytosol | 3.1.3.- | - | -
RBFSa: Riboflavin synthase | 4-(1-D-Ribitylamino)-5-aminouracil + 3,4-dihydroxy-2-butanone 4-phosphate -> 6,7-Dimethyl-8-(1-D-ribityl)lumazine + 2 H2O + Phosphate | cytosol | 2.5.1.78 | WP_036531980.1 | -
RBFSb: Riboflavin synthase | 2 6,7-Dimethyl-8-(1-D-ribityl)lumazine -> 4-(1-D-Ribitylamino)-5-aminouracil + Riboflavin | cytosol | 2.5.1.9 | WP_036535261.1 | -
RBFK: Riboflavin kinase | ATP + Riboflavin -> ADP + FMN + H+ | cytosol | 2.7.1.26 | WP_036533490.1 | -
FMNAT: FMN adenylyltransferase | ATP + FMN + H+ -> FAD + Diphosphate | cytosol | 2.7.7.2 | WP_036533490.1 | -
FMNRx: FMN reductase | FMN + H+ + NADH -> Reduced FMN + NAD+ | cytosol | 1.5.1.42 | WP_036536731.1 | -
ASP1DC: Aspartate 1-decarboxylase | L-Aspartate + H+ -> Beta-Alanine + CO2 | cytosol | 4.1.1.15 | WP_036535366.1 | -
PANTS: Pantothenate synthase | Beta-Alanine + ATP + (R)-Pantoate -> AMP + H+ + (R)-Pantothenate + Diphosphate | cytosol | 6.3.2.1 | WP_052128881.1 | -
PNTK: Pantothenate kinase | ATP + (R)-Pantothenate -> D-4'-Phosphopantothenate + ADP + H+ | cytosol | 2.7.1.33 | WP_036530926.1 | -
ASPO6: L-aspartate oxidase | L-Aspartate + O2 -> H+ + Hydrogen peroxide + Iminoaspartate | cytosol | 1.4.3.16 | - | -
QULNS: Quinolinate synthase | Dihydroxyacetone phosphate + Iminoaspartate -> 2 H2O + Phosphate + Quinolinate | cytosol | 2.5.1.72 | WP_036531130.1 | -
NNDPR: Nicotinate-nucleotide diphosphorylase (carboxylating) | 2 H+ + 5-Phospho-alpha-D-ribose 1-diphosphate + Quinolinate -> CO2 + Nicotinate D-ribonucleotide + Diphosphate | cytosol | 2.4.2.19 | WP_036531127.1 | -
BTS3r: Biotin synthase | Dethiobiotin + 2 Sulfur <-> Biotin + Hydrogen sulfide | cytosol | 2.8.1.6 | - | -
DB4PS: 3,4-Dihydroxy-2-butanone-4-phosphate synthase | D-Ribulose 5-phosphate -> 3,4-dihydroxy-2-butanone 4-phosphate + Formate + H+ | cytosol | 4.1.99.12 | WP_052128202.1 | -
DHFS: Dihydrofolate synthase | ATP + Dihydropteroate + L-Glutamate -> ADP + 7,8-Dihydrofolate + H+ + Phosphate | cytosol | 6.3.2.17 | WP_052128675.1 | -
DHFR: Dihydrofolate reductase | 7,8-Dihydrofolate + H+ + NADPH <-> NADP+ + 5,6,7,8-Tetrahydrofolate | cytosol | 1.5.1.3 | WP_036531389.1 | -
DMPPS: 1-hydroxy-2-methyl-2-(E)-butenyl 4-diphosphate reductase (dmpp) | H+ + 1-hydroxy-2-methyl-2-(E)-butenyl 4-diphosphate + NADH -> Dimethylallyl diphosphate + H2O + NAD+ | cytosol | 1.17.1.2 | WP_036533668.1 | -
DMATT: Dimethylallyltranstransferase | Dimethylallyl diphosphate + Isopentenyl diphosphate -> Geranyl diphosphate + Diphosphate | cytosol | 2.5.1.1 | WP_036532938.1 or WP_036532956.1 | -
GRTT: Geranyltranstransferase | Geranyl diphosphate + Isopentenyl diphosphate -> Farnesyl diphosphate + Diphosphate | cytosol | 2.5.1.10 | WP_036532956.1 or WP_036535828.1 | -
OCTDPS: Octaprenyl pyrophosphate synthase | Farnesyl diphosphate + 5 Isopentenyl diphosphate -> All-trans-Octaprenyl diphosphate + 5 Diphosphate | cytosol | 2.5.1.90 | WP_036532956.1 | -
DHNAOT: 1,4-dihydroxy-2-naphthoate octaprenyltransferase | 1,4-Dihydroxy-2-naphthoate + All-trans-Octaprenyl diphosphate -> 2-Demethylmenaquinone 8 + CO2 + H+ + Diphosphate | cytosol | - | - | -
HBZOPT: Hydroxybenzoate octaprenyltransferase | 4-Hydroxybenzoate + All-trans-Octaprenyl diphosphate -> 3-Octaprenyl-4-hydroxybenzoate + Diphosphate | cytosol | 2.5.1.39 | WP_036535376.1 | -
OPHBDC: Octaprenyl-hydroxybenzoate decarboxylase | 3-Octaprenyl-4-hydroxybenzoate + H+ -> 2-Octaprenylphenol + CO2 | cytosol | 4.1.1.98 | WP_036533609.1 or WP_036536665.1 | -
OPHHX: 2-Octaprenylphenol hydroxylase | 2-Octaprenylphenol + 0.5 O2 -> 2-Octaprenyl-6-hydroxyphenol | cytosol | - | - | -
FE3Ri: Fe(III) reduction | FADH2 + 2 Fe3+ -> FAD + 2 Fe2+ + 2 H+ | cytosol | - | - | -
FCLT: Ferrochelatase | Fe2+ + Protoporphyrin -> 2 H+ + Protoheme | cytosol | 4.99.1.1 | WP_036532185.1 or WP_036534568.1 | -
I2FE2SS2: ISC [2Fe-2S] Synthesis II | FADH2 + 2 Fe2+ + 2 IscS with bound sulfur + IscU with bound [2Fe-2S] cluster -> FAD + 6 H+ + 2 IscS sulfur acceptor protein + IscU with two bound [2Fe-2S] clusters | cytosol | - | (WP_036530766.1 and WP_036530768.1) or (WP_036530766.1 and WP_036536011.1) | -
ICYSDS: ISC Cysteine desulfuration | L-Cysteine + IscS sulfur acceptor protein -> L-Alanine + IscS with bound sulfur | cytosol | - | WP_036530768.1 or WP_036531353.1 or WP_036536011.1 | -
I2FE2SR: ISC [2Fe-2S] regeneration | [2Fe-1S] desulfurated iron-sulfur cluster + IscS with bound sulfur + IscU scaffold protein -> 4 H+ + IscS sulfur acceptor protein + IscU with bound [2Fe-2S] cluster | cytosol | - | (WP_036530766.1 and WP_036530768.1) or (WP_036530766.1 and WP_036536011.1) | -
I2FE2ST: ISC [2Fe-2S] Transfer | 4 H+ + IscU with bound [2Fe-2S] cluster -> [2Fe-2S] iron-sulfur cluster + IscU scaffold protein | cytosol | - | (WP_036530766.1 and WP_036530768.1) or (WP_036530766.1 and WP_036536011.1) | -
BTS5: Biotin synthase | [2Fe-2S] iron-sulfur cluster + S-Adenosyl-L-methionine + Dethiobiotin -> [2Fe-1S] desulfurated iron-sulfur cluster + Biotin + 5'-Deoxyadenosine + H+ + L-Methionine | cytosol | - | - | -
5DOAN: 5'-deoxyadenosine nuclosidase | 5'-Deoxyadenosine + H2O -> 5'-deoxyribose + Adenine | cytosol | - | - | -
I4FE4SR: ISC [4Fe-4S] Reduction | FADH2 + 2 H+ + IscU with two bound [2Fe-2S] clusters -> FAD + IscU with bound [4Fe-4S] cluster | cytosol | - | (WP_036530766.1 and WP_036530768.1) or (WP_036530766.1 and WP_036536011.1) | -
I4FE4ST: ISC [4Fe-4S] Transfer | 4 H+ + IscU with bound [4Fe-4S] cluster -> [4Fe-4S] iron-sulfur cluster + IscU scaffold protein | cytosol | - | (WP_036530766.1 and WP_036530768.1) or (WP_036530766.1 and WP_036536011.1) | -
LIPOS: Lipoate synthase | [4Fe-4S] iron-sulfur cluster + 2 S-Adenosyl-L-methionine + H+ + NAD+ + Octanoate (protein bound) -> [2Fe-2S] iron-sulfur cluster + 2 5'-Deoxyadenosine + 2 Fe2+ + Lipoate (protein bound) + 2 L-Methionine + NADH | cytosol | - | WP_036531445.1 | -
GDPDPK: GDP diphosphokinase | ATP + GDP -> AMP + H+ + Guanosine 3',5'-bis(diphosphate) | cytosol | 2.7.6.5 | WP_036536623.1 | -
PPGPPDP: Guanosine-3',5'-bis(diphosphate) 3'-diphosphatase | H2O + Guanosine 3',5'-bis(diphosphate) -> GDP + Diphosphate | cytosol | 3.1.7.2 | WP_036536623.1 | -
GLUCYS: Gamma-glutamylcysteine synthetase | ATP + L-Cysteine + L-Glutamate -> ADP + Gamma-L-Glutamyl-L-cysteine + H+ + Phosphate | cytosol | 6.3.2.2 | - | -
GTHS: Glutathione synthetase | ATP + Gamma-L-Glutamyl-L-cysteine + Glycine -> ADP + Reduced glutathione + H+ + Phosphate | cytosol | 6.3.2.3 | WP_036532631.1 | -
FALGTHLs: Formaldehyde glutathione ligase (spontaneous) | Formaldehyde + Reduced glutathione <-> Hydroxymethylglutathione | cytosol | 4.4.1.22 | none (spontaneous) | -
FALDH2: Formaldehyde dehydrogenase | Hydroxymethylglutathione + NAD+ <-> S-Formylglutathione + H+ + NADH | cytosol | 1.1.1, 1.1.1.284 | - | -
SFGTHi: S-Formylglutathione hydralase | S-Formylglutathione + H2O -> Formate + Reduced glutathione + H+ | cytosol | 3.1.2.12 | WP_036533307.1 | -
GTHOr: Glutathione oxidoreductase | Oxidized glutathione + H+ + NADPH <-> 2 Reduced glutathione + NADP+ | cytosol | 1.8.1.7 | WP_036534983.1 | -
GTHRDHpp: Glutathione hydralase (periplasmic) | Reduced glutathione + H2O -> Cys-Gly + L-Glutamate | periplasm | 3.4.19, 3.4.19.13 | WP_081980746.1 | -
GTPCI: GTP cyclohydrolase I | GTP + H2O -> 2-Amino-4-hydroxy-6-(erythro-1,2,3-trihydroxypropyl)dihydropteridine triphosphate + Formate + H+ | cytosol | 3.5.4.16 | WP_036534570.1 | -
DNTPPA: Dihydroneopterin triphosphate pyrophosphatase | 2-Amino-4-hydroxy-6-(erythro-1,2,3-trihydroxypropyl)dihydropteridine triphosphate + H2O -> Dihydroneopterin monophosphate + H+ + Diphosphate | cytosol | 3.6.1.67 | WP_052128892.1 or WP_081980723.1 | -
DNMPPA: Dihydroneopterin monophosphate dephosphorylase | Dihydroneopterin monophosphate + H2O -> Dihydroneopterin + Phosphate | cytosol | 3.6.1.- | WP_052128755.1 or WP_052128892.1 | -
GTPDPK: GTP diphosphokinase | ATP + GTP -> AMP + Guanosine 3'-diphosphate 5'-triphosphate + H+ | cytosol | 2.7.6.5 | WP_036533751.1 or WP_036536623.1 | -
GDPTPDP: Guanosine 3'-diphosphate 5'-triphosphate 3'-diphosphatase | Guanosine 3'-diphosphate 5'-triphosphate + H2O -> GTP + Diphosphate | cytosol | 3.1.7.2 | - | -
ICHORS: Isochorismate synthase | Chorismate <-> Isochorismate | cytosol | 5.4.4.2 | - | -
IPDPS: 1-hydroxy-2-methyl-2-(E)-butenyl 4-diphosphate reductase (ipdp) | H+ + 1-hydroxy-2-methyl-2-(E)-butenyl 4-diphosphate + NADH -> H2O + Isopentenyl diphosphate + NAD+ | cytosol | 1.17.1.2 | WP_036533668.1 | -
LIPOCT: Lipoyl(octanoyl) transferase | H+ + Octanoyl-ACP (n-C8:0ACP) -> Acyl carrier protein + Octanoate (protein bound) | cytosol | - | - | -
MOHMT: 3-methyl-2-oxobutanoate hydroxymethyltransferase | 3-Methyl-2-oxobutanoate + H2O + 5,10-Methylenetetrahydrofolate -> 2-Dehydropantoate + 5,6,7,8-Tetrahydrofolate | cytosol | 2.1.2.11 | - | -
DPR: 2-dehydropantoate 2-reductase | 2-Dehydropantoate + H+ + NADPH -> NADP+ + (R)-Pantoate | cytosol | 1.1.1.169 | WP_036531143.1 or WP_036532160.1 | -
NADDP: NAD diphosphatase | H2O + NAD+ -> AMP + 2 H+ + NMN | cytosol | 3.6.1.9 | WP_081980648.1 | -
NMNAT: Nicotinamide-nucleotide adenylyltransferase | ATP + H+ + NMN -> NAD+ + Diphosphate | cytosol | 2.7.7.18 | - | -
NADK: NAD kinase | ATP + NAD+ -> ADP + H+ + NADP+ | cytosol | 2.7.1.23 | WP_036530958.1 or WP_036534588.1 | -
NNAM: Nicotinamidase | H2O + Nicotinamide -> Nicotinate + Ammonium | cytosol | 3.5.1.19 | WP_036531751.1 | -
NAMNPP: Nicotinic acid mononucleotide pyrophosphorylase | ATP + H2O + Nicotinate + 5-Phospho-alpha-D-ribose 1-diphosphate -> ADP + Nicotinate D-ribonucleotide + Phosphate + Diphosphate | cytosol | 6.3.4.21 | WP_036530528.1 | -
PMPK: Phosphomethylpyrimidine kinase | 4-Amino-2-methyl-5-phosphomethylpyrimidine + ATP -> 2-Methyl-4-amino-5-hydroxymethylpyrimidine diphosphate + ADP | cytosol | 2.7.4.7 | - | -
PPCDC: Phosphopantothenoylcysteine decarboxylase | N-((R)-4-Phosphopantothenoyl)-L-cysteine + H+ -> CO2 + Pantetheine 4'-phosphate | cytosol | 4.1.1.36 | WP_081980787.1 | -
PTPATi: Pantetheine-phosphate adenylyltransferase | ATP + H+ + Pantetheine 4'-phosphate -> Dephospho-CoA + Diphosphate | cytosol | 2.7.7.3 | WP_036534718.1 | -
DPCOAK: Dephospho-CoA kinase | ATP + Dephospho-CoA -> ADP + CoA + H+ | cytosol | 2.7.1.24 | WP_036531887.1 | -
RNMK: Ribosylnicotinamide kinase | ATP + N Ribosylnicotinamide C11H15N2O5 -> ADP + H+ + NMN | cytosol | 2.7.1.22 | WP_036531113.1 | -
SUCBZS: O-succinylbenzoate-CoA synthase | 2-Succinyl-6-hydroxy-2,4-cyclohexadiene-1-carboxylate -> H2O + O-Succinylbenzoate | cytosol | 4.2.1.113 | WP_052128247.1 | -
SUCBZL: O-succinylbenzoate-CoA ligase | ATP + CoA + O-Succinylbenzoate -> AMP + Diphosphate + O-Succinylbenzoyl-CoA | cytosol | 6.2.1.26 | WP_081980577.1 | -
DHNCOAS: 1,4-dihydroxy-2-napthoyl-CoA synthase | H+ + O-Succinylbenzoyl-CoA -> 1,4-dihydroxy-2-napthoyl-CoA + H2O | cytosol | - | - | -
DHNCOAT: 1,4-dihydroxy-2-napthoyl-CoA thioesterase | 1,4-dihydroxy-2-napthoyl-CoA + H2O -> CoA + 1,4-Dihydroxy-2-naphthoate + H+ | cytosol | - | WP_081980858.1 | -
TMK: Thiamine kinase | ATP + Thiamin -> ADP + H+ + Thiamin monophosphate | cytosol | 2.7.1.89 | - | -
4HTHRK: 4-Hydroxy-L-threonine kinase | 4-Hydroxy-L-threonine + ATP -> ADP + H+ + O-Phospho-4-hydroxy-L-threonine | cytosol | 2.7.1 | - | -
4HTHRS: 4-Hydroxy-L-threonine synthase | H2O + O-Phospho-4-hydroxy-L-threonine -> 4-Hydroxy-L-threonine + Phosphate | cytosol | 4.2.3.1 | - | -
CPPPGO: Coproporphyrinogen oxidase (O2 required) | Coproporphyrinogen III + 2 H+ + O2 -> 2 CO2 + 2 H2O + Protoporphyrinogen IX | cytosol | 1.3.3.3 | WP_036531544.1 | -
PPPGO: Protoporphyrinogen oxidase (aerobic) | 1.5 O2 + Protoporphyrinogen IX -> 3 H2O + Protoporphyrin | cytosol | 1.3.3.4 | WP_052128232.1 or WP_052128408.1 | -
G1SAT: Glutamate-1-semialdehyde aminotransferase | L-Glutamate 1-semialdehyde <-> 5-Amino-4-oxopentanoate | cytosol | 5.4.3.8 | WP_036533479.1 | -
PPBNGS: Porphobilinogen synthase | 2 5-Amino-4-oxopentanoate -> H+ + 2 H2O + Porphobilinogen | cytosol | 4.2.1.24 | WP_036533613.1 | -
HMBS: Hydroxymethylbilane synthase | H2O + 4 Porphobilinogen -> Hydroxymethylbilane + 4 Ammonium | cytosol | 4.3.1.8 | WP_036535009.1 | -
UPP3S: Uroporphyrinogen-III synthase | Hydroxymethylbilane -> H2O + Uroporphyrinogen III | cytosol | 4.2.1.75 | WP_036531886.1 | -
UPPDC1: Uroporphyrinogen decarboxylase (uroporphyrinogen III) | 4 H+ + Uroporphyrinogen III -> 4 CO2 + Coproporphyrinogen III | cytosol | 4.1.1.37 | - | -
GLUTRR: Glutamyl-tRNA reductase | L-Glutamyl-tRNA(Glu) + H+ + NADPH -> L-Glutamate 1-semialdehyde + NADP+ + TRNA (Glu) | cytosol | 1.2.1.70 | - | -
GLUTRS: Glutamyl-tRNA synthetase | ATP + L-Glutamate + TRNA (Glu) -> AMP + L-Glutamyl-tRNA(Glu) + Diphosphate | cytosol | 6.1.1.24 | WP_036535296.1 | -
PYDXK: Pyridoxal kinase | ATP + Pyridoxal -> ADP + H+ + Pyridoxal 5'-phosphate | cytosol | 2.7.1.35 | - | -
PYDXPP: Pyridoxal 5-phosphate phosphatase | H2O + Pyridoxal 5'-phosphate -> Phosphate + Pyridoxal | cytosol | 3.1.3.74 | WP_081980889.1 | -

Genes: WP_081980879.1, WP_036532052.1, WP_036535366.1, WP_036533483.1, WP_036531544.1, WP_052128202.1, WP_036531389.1, WP_052128675.1, WP_081980858.1, WP_036532938.1, WP_036532956.1, WP_036533668.1, WP_052128755.1, WP_052128892.1, WP_081980723.1, WP_036531887.1, WP_036531143.1, WP_036532160.1, WP_036535202.1, WP_036533350.1, WP_036532185.1, WP_036534568.1, WP_036533490.1, WP_036536731.1, WP_036533479.1, WP_036536623.1, WP_036535296.1, WP_036535828.1, WP_036534983.1, WP_081980746.1, WP_036532631.1, WP_036534570.1, WP_036533751.1, WP_036535376.1, WP_036535009.1, WP_036530766.1, WP_036530768.1, WP_036536011.1, WP_036531353.1, WP_036531445.1, WP_036533342.1, WP_081980648.1, WP_036530958.1, WP_036534588.1, WP_036530528.1, WP_036531751.1, WP_036531127.1, WP_036533609.1, WP_036536665.1, WP_052128881.1, WP_036530812.1, WP_081980889.1, WP_036530926.1, WP_036533613.1, WP_081980787.1, WP_052128232.1, WP_052128408.1, WP_036534718.1, WP_036531130.1, WP_036531980.1, WP_036535261.1, WP_036531113.1, WP_036533307.1, WP_081980577.1, WP_052128247.1, WP_036533061.1, WP_036534749.1, WP_036535068.1, WP_036534747.1, WP_036531886.1